Pyridoxal phosphate biosynthesis in Eubacterium siraeum DSM 15702

Genome GCA_025150425.1 (Clostridia); 4 of 8 orthologous groups present.

- dxs, Deoxyxylulose-5-phosphate synthase (COG1154; EC 2.2.1.7): NQ549_03640 (UWP25951.1, 585 aa), NQ549_05150 (UWP26230.1, 599 aa)
- pdxK, Pyridoxal/pyridoxine/pyridoxamine kinase (COG2240; EC 2.7.1.35): NQ549_03890 (UWP25997.1, 287 aa)
- SNZ1, Pyridoxal 5'-phosphate synthase subunit PdxS (COG0214; EC 4.3.3.6): NQ549_11750 (UWP25181.1, 291 aa)
- SNZ2, Pyridoxal 5'-phosphate synthase subunit PdxT (glutamine amidotransferase) (COG0311; EC 4.3.3.6): NQ549_11755 (UWP25182.1, 185 aa)
Not found in this genome: PdxB (COG1052), pdxA (COG1995), pdxJ (COG0854), pdxH (COG0259)
